Protein modification > phosphorylation > TKL protein kinase superfamily > protein kinase (DLSV)
Secale cereale, MapMan bin assignment (PLAZA 5.0)

Identifier: 18.4.1.46
Parent bin: Protein modification > phosphorylation > TKL protein kinase superfamily

Genes assigned to this bin (86):
- GWHGASIY000932
- GWHGASIY000950
- GWHGASIY002448
- GWHGASIY002451
- GWHGASIY003147
- GWHGASIY005711
- GWHGASIY007651
- GWHGASIY010894
- GWHGASIY011218
- GWHGASIY011220
- GWHGASIY012046
- GWHGASIY012047
- GWHGASIY012212
- GWHGASIY012739
- GWHGASIY012859
- GWHGASIY013074
- GWHGASIY014234
- GWHGASIY017412
- GWHGASIY017605
- GWHGASIY017927
- GWHGASIY017929
- GWHGASIY017969
- GWHGASIY018774
- GWHGASIY018777
- GWHGASIY018779
- GWHGASIY018781
- GWHGASIY018782
- GWHGASIY019337
- GWHGASIY021145
- GWHGASIY022554
- GWHGASIY022571
- GWHGASIY023085
- GWHGASIY023156
- GWHGASIY023164
- GWHGASIY023212
- GWHGASIY023226
- GWHGASIY023229
- GWHGASIY023572
- GWHGASIY023573
- GWHGASIY023585
- GWHGASIY023630
- GWHGASIY024003
- GWHGASIY025872
- GWHGASIY026590
- GWHGASIY026593
- GWHGASIY027129
- GWHGASIY027131
- GWHGASIY028877
- GWHGASIY029005
- GWHGASIY029032
- GWHGASIY029854
- GWHGASIY029865
- GWHGASIY032959
- GWHGASIY036355
- GWHGASIY036390
- GWHGASIY036391
- GWHGASIY036394
- GWHGASIY036396
- GWHGASIY036402
- GWHGASIY036408
- GWHGASIY036416
- GWHGASIY036422
- GWHGASIY036498
- GWHGASIY036515
- GWHGASIY036516
- GWHGASIY036519
- GWHGASIY036835
- GWHGASIY036837
- GWHGASIY036838
- GWHGASIY036957
- GWHGASIY037740
- GWHGASIY037776
- GWHGASIY039372
- GWHGASIY040049
- GWHGASIY040053
- GWHGASIY040062
- GWHGASIY041066
- GWHGASIY041636
- GWHGASIY041646
- GWHGASIY041650
- GWHGASIY041655
- GWHGASIY041663
- GWHGASIY041666
- GWHGASIY042888
- GWHGASIY043273
- GWHGASIY043318
